Organism: Mycetocola zhujimingii. Proteins placed by automatic annotation (unreviewed entries).

Sub-pathway: dUMP from dCTP
Step 1 of 1: dCTP deaminase (dUMP-forming) (EC 3.5.4.30). Genes: dcd (DF223_11680, A0A2U1TBJ7)
  dCTP + 2 H2O = dUMP + NH4(+) + diphosphate [RHEA:19205]

Sub-pathway: dUMP from dCTP (dUTP route)
Step 2 of 2: dUTP diphosphatase (EC 3.6.1.23). Genes: dut (DF223_01445, A0A2U1TGN2)
  dUTP + H2O = dUMP + diphosphate + H(+) [RHEA:10248]

Pathway: dUMP biosynthesis (pyrimidine metabolism) in Mycetocola zhujimingii.
